(R)-mevalonate biosynthesis in Glossina pallidipes

Class: Metabolic intermediate biosynthesis. Proteins placed by automatic annotation (unreviewed entries).

Sub-pathway: (R)-mevalonate from acetyl-CoA
Step 3 of 3: hydroxymethylglutaryl-CoA reductase (NADPH) (EC 1.1.1.34). Genes: GPAI019026 (A0A1A9ZMA8)
  (R)-mevalonate + 2 NADP(+) + CoA = (3S)-3-hydroxy-3-methylglutaryl-CoA + 2 NADPH + 2 H(+) [RHEA:15989]
